Organism: Mimulus guttatus
Source: PlantRegMap
Method: promoter motif matches that lie in conserved elements or pass the FunTFBS conservation filter

Targets with a functional binding site (FunTFBS) (19):
Migut.N00231, Migut.M01691, Migut.H00486, Migut.L01388, Migut.L00185, Migut.J01456, Migut.F00270, Migut.N01074, Migut.H01340, Migut.A00459, Migut.A00611, Migut.N00512, Migut.B00433, Migut.C00168, Migut.G00147, Migut.F00172, Migut.A01133, Migut.C00167, Migut.F00071

Targets with a motif in a conserved element (48):
Migut.M00859, Migut.E01529, Migut.H00758, Migut.N02272, Migut.K00928, Migut.M01971, Migut.D02156, Migut.L01860, Migut.L01785, Migut.D02543, Migut.G00101, Migut.L01569, Migut.K01208, Migut.D01259, Migut.K00825, Migut.L01625, Migut.J01671, Migut.H02109, Migut.D00770, Migut.I00947, Migut.J01851, Migut.D01400, Migut.J01237, Migut.D01379, Migut.G00476,
Migut.B00075, Migut.L01484, Migut.G00427, Migut.H01394, Migut.F01098, Migut.J01052, Migut.K00498, Migut.O00016, Migut.A00453, Migut.N01393, Migut.B00250, Migut.G00429, Migut.L00842, Migut.L01704, Migut.B00925, Migut.J00959, Migut.H00918, Migut.D00771, Migut.J00110, Migut.H01751, Migut.H00177, Migut.M01767, Migut.H00648

Regulon: Migut.H02410 targets
